Glycolysis in Nocardioides mesophilus

Class: Carbohydrate degradation. Proteins placed by automatic annotation (unreviewed entries).

Sub-pathway: D-glyceraldehyde 3-phosphate and glycerone phosphate from D-glucose
Step 3 of 4: diphosphate--fructose-6-phosphate 1-phosphotransferase (EC 2.7.1.90). Genes: pfp (H9L09_01130, A0A7G9RC09)
  beta-D-fructose 6-phosphate + diphosphate = beta-D-fructose 1,6-bisphosphate + phosphate + H(+) [RHEA:13613]
Step 4 of 4: fructose-bisphosphate aldolase (EC 4.1.2.13). Genes: fbaA (H9L09_07510, A0A7G9RF17)
  beta-D-fructose 1,6-bisphosphate = D-glyceraldehyde 3-phosphate + dihydroxyacetone phosphate [RHEA:14729]

Sub-pathway: D-glyceraldehyde 3-phosphate from glycerone phosphate
Step 1 of 1: triose-phosphate isomerase (EC 5.3.1.1). Genes: tpiA (H9L09_21205, A0A7G9RHX8)
  D-glyceraldehyde 3-phosphate = dihydroxyacetone phosphate [RHEA:18585]

Sub-pathway: pyruvate from D-glyceraldehyde 3-phosphate
Step 2 of 5: phosphoglycerate kinase (EC 2.7.2.3). Genes: pgk (H9L09_21210, A0A7G9RBD0)
  (2R)-3-phosphoglycerate + ATP = (2R)-3-phospho-glyceroyl phosphate + ADP [RHEA:14801]
Step 3 of 5: phosphoglycerate mutase (2,3-diphosphoglycerate-dependent) (EC 5.4.2.11); phosphoglycerate mutase (2,3-diphosphoglycerate-independent) (EC 5.4.2.12). Genes: gpmA (H9L09_05665, A0A7G9RE55)
  (2R)-2-phosphoglycerate = (2R)-3-phosphoglycerate [RHEA:15901]
Step 4 of 5: phosphopyruvate hydratase (EC 4.2.1.11). Genes: eno (H9L09_13645, A0A7G9R7N4)
  (2R)-2-phosphoglycerate = phosphoenolpyruvate + H2O [RHEA:10164]
Step 5 of 5: pyruvate kinase (EC 2.7.1.40). Genes: pyk (H9L09_00665, A0A7G9RBS5)
  pyruvate + ATP = phosphoenolpyruvate + ADP + H(+) [RHEA:18157]
